Pathway: Lysine degradation - Propioniciclava soli
KEGG pathway psoi00310
Organism: Propioniciclava soli (Prokaryotes > Bacteria > Actinomycetota > Propioniciclava)
Derived from the reference map by orthology, which does not show that the pathway is active here.
Only part of this genome's gene assignments is listed here.
Class: Metabolism > Amino acid metabolism

Reactions
* 5-Oxopentanoate <=> Glutarate. 5-Oxopentanoate + NAD+ + H2O <=> Glutarate + NADH + H+ (R02401, EC 1.2.1.20). Catalysed by succinate-semialdehyde dehydrogenase / glutarate-semialdehyde dehydrogenase: PCC79_16460.
* (S)-2-Hydroxyglutarate => 2-Oxoglutarate. (S)-2-Hydroxyglutarate + Quinone <=> 2-Oxoglutarate + Hydroquinone (R12217, EC 1.1.5.13). Catalysed by (S)-2-hydroxyglutarate dehydrogenase: lhgO (PCC79_09425).
* L-2-Aminoadipate 6-semialdehyde <=> L-2-Aminoadipate (R13037). Catalysed by L-aminoadipate-semialdehyde dehydrogenase: PCC79_01685.
* Enzyme N6-(dihydrolipoyl)lysine => Enzyme N6-(lipoyl)lysine. Enzyme N6-(dihydrolipoyl)lysine + NAD+ <=> Enzyme N6-(lipoyl)lysine + NADH + H+ (R07618, EC 1.8.1.4). Catalysed by dihydrolipoyl dehydrogenase: lpdA (PCC79_01085), lpdA (PCC79_08355).
